One subsystem of EMBL GEMs Legionella spiritensis Mt St Helens 9, a genome-scale metabolic model of Legionella spiritensis Mt St Helens 9: 17 reactions and 16 genes.
The model file names no subsystems; reactions are grouped by the subsystem or pathway that their identifiers have in BiGG, VMH, KEGG or MetaCyc, so a group may be only a fragment of its pathway.

1. 3-deoxy -D-manno-octulosonic -acid 8-phosphate synthase, EC 2.5.1.55
   D-Arabinose 5-phosphate + H2O + Phosphoenolpyruvate => 3-Deoxy-D-manno-octulosonate 8-phosphate + Phosphate  (cytosol)
   Genes: WP_058482931.1

2. 3-deoxy-manno-octulosonate-8-phosphatase, EC 3.1.3.45
   H2O + 3-Deoxy-D-manno-octulosonate 8-phosphate => 3-Deoxy-D-manno-2-octulosonate + Phosphate  (cytosol)
   Genes: WP_058482187.1

3. 3-deoxy-manno-octulosonate cytidylyltransferase, EC 2.7.7.38
   CTP + 3-Deoxy-D-manno-2-octulosonate => CMP-3-deoxy-D-manno-octulosonate + Diphosphate  (cytosol)
   Genes: WP_058482305.1

4. 3-deoxy-D-manno-octulosonic acid transferase, EC 2.4.99.12
   CMP-3-deoxy-D-manno-octulosonate + 2,3,2'3'-Tetrakis(beta-hydroxymyristoyl)-D-glucosaminyl-1,6-beta-D-glucosamine 1,4'-bisphosphate => CMP + H+ + KDO-lipid IV(A)  (cytosol)
   Genes: WP_058482110.1

5. 3-deoxy-D-manno-octulosonic acid transferase, EC 2.4.99.13
   CMP-3-deoxy-D-manno-octulosonate + KDO-lipid IV(A) => CMP + H+ + KDO(2)-lipid IV(A)  (cytosol)
   Genes: WP_058482110.1

6. Endotoxin Synthesis (lauroyl transferase), EC 2.3.1.241
   Dodecanoyl-ACP (n-C12:0ACP) + KDO(2)-lipid IV(A) => Acyl carrier protein + KDO(2)-lipid IV(A) with laurate  (cytosol)
   Genes: WP_082642792.1

7. UDP-N-acetylglucosamine acyltransferase, EC 2.3.1.129
   (R)-3-Hydroxytetradecanoyl-[acyl-carrier protein] + UDP-N-acetyl-D-glucosamine <=> Acyl carrier protein + UDP-3-O-(3-hydroxytetradecanoyl)-N-acetylglucosamine  (cytosol)
   Genes: WP_058482241.1 or (WP_058482241.1 and WP_058483460.1)

8. UDP-3-O-acetylglucosamine deacetylase, EC 3.5.1.108
   H2O + UDP-3-O-(3-hydroxytetradecanoyl)-N-acetylglucosamine => Acetate + UDP-3-O-(3-hydroxytetradecanoyl)-D-glucosamine  (cytosol)
   Genes: WP_058482748.1

9. UDP-3-O-(3-hydroxymyristoyl)glucosamine acyltransferase, EC 2.3.1.191
   (R)-3-Hydroxytetradecanoyl-[acyl-carrier protein] + UDP-3-O-(3-hydroxytetradecanoyl)-D-glucosamine => Acyl carrier protein + H+ + UDP-2,3-bis(3-hydroxytetradecanoyl)glucosamine  (cytosol)
   Genes: WP_058482244.1 or WP_058484015.1

10. Lipid A disaccaride synthase, EC 2.4.1.182
   2,3-Bis(3-hydroxytetradecanoyl)-beta-D-glucosaminyl 1-phosphate + UDP-2,3-bis(3-hydroxytetradecanoyl)glucosamine => H+ + Lipid A Disaccharide + UDP  (cytosol)
   Genes: WP_058483484.1

11. Tetraacyldisaccharide 4'kinase, EC 2.7.1.130
   ATP + Lipid A Disaccharide => ADP + H+ + 2,3,2'3'-Tetrakis(beta-hydroxymyristoyl)-D-glucosaminyl-1,6-beta-D-glucosamine 1,4'-bisphosphate  (cytosol)
   Genes: WP_058484560.1

12. UDP-sugar hydrolase, EC 3.6.1.54
   H2O + UDP-2,3-bis(3-hydroxytetradecanoyl)glucosamine => 2 H+ + 2,3-Bis(3-hydroxytetradecanoyl)-beta-D-glucosaminyl 1-phosphate + UMP  (cytosol)
   Genes: WP_058484145.1

13. Endotoxin Synthesis (myristoyl transferase), EC 2.3.1.243
   KDO(2)-lipid IV(A) with laurate + Myristoyl-ACP (n-C14:0ACP) => Acyl carrier protein + KDO(2)-lipid (A)  (cytosol)

14. Lipid A transport via ABC system (periplasm)
   ATP [cytosol] + H2O [cytosol] + KDO(2)-lipid (A) [cytosol] => ADP [cytosol] + H+ [cytosol] + Phosphate [cytosol] + KDO(2)-lipid (A) [periplasm]
   Genes: WP_058482477.1 or WP_058484561.1

15. Lipid A transport via vector (periplasm to extracellular)
   KDO(2)-lipid (A) [periplasm] => KDO(2)-lipid (A) [extracellular space]

16. Lipid A:hexadecanoate transferase (n-C16:0) (extracellular membrane)
   H+ + Hexadecanoate (n-C16:0) + KDO(2)-lipid (A) => H2O + Hepta-acylated KDO(2)-lipid (A)  (extracellular space)
   Genes: WP_058484776.1

17. Core oligosaccharide lipid A:hexadecanoate transferase (n-C16:0) (extracellular membrane)
   Core oligosaccharide lipid A + H+ + Hexadecanoate (n-C16:0) => H2O + Hepta-acylated core oligosaccharide lipid A (E. coli)  (extracellular space)
   Genes: WP_058484776.1

Subsystem: Lipopolysaccharide Biosynthesis / Recycling